KBase model GCF_000009705.1: Methane metabolism
Organism: Nostoc sp. PCC 7120 = FACHB-418
3 reactions and 6 genes.
The model file names no subsystems; reactions are grouped by the subsystem or pathway that their identifiers have in BiGG, VMH, KEGG or MetaCyc, so a group may be only a fragment of its pathway.

1. ATP:D-fructose-6-phosphate 1-phosphotransferase, EC 2.7.1.11
   ATP + D-fructose-6-phosphate <-> ADP + H+ + D-fructose-1,6-bisphosphate  (cytosol)
   Genes: PCC7120DELTA_RS11350 and PCC7120DELTA_RS30035

2. D-Fructose-1,6-bisphosphate 1-phosphohydrolase, EC 3.1.3.11
   H2O + D-fructose-1,6-bisphosphate -> Phosphate + D-fructose-6-phosphate  (cytosol)
   Genes: PCC7120DELTA_RS07060 or PCC7120DELTA_RS21820

3. D-fructose-1,6-bisphosphate D-glyceraldehyde-3-phosphate-lyase (glycerone-phosphate-forming), EC 4.1.2.13
   D-fructose-1,6-bisphosphate <-> Glycerone-phosphate + Glyceraldehyde3-phosphate  (cytosol)
   Genes: PCC7120DELTA_RS24455 or PCC7120DELTA_RS20390